Glycerolipid metabolism in Myiagra hebetior

Class: Lipid metabolism. Proteins placed by automatic annotation (unreviewed entries).

Member: diacylglycerol kinase (ATP) (EC 2.7.1.107). Genes: Dgkd (MYIHEB_R10806, A0A7K9IHT8), Dgkh (MYIHEB_R06205, A0A7K9IL44)
  a 1,2-diacyl-sn-glycerol + ATP = a 1,2-diacyl-sn-glycero-3-phosphate + ADP + H(+) [RHEA:10272]
  1,2-di-(9Z-octadecenoyl)-sn-glycerol + ATP = 1,2-di-(9Z-octadecenoyl)-sn-glycero-3-phosphate + ADP + H(+) [RHEA:40327]
Member: diacylglycerol kinase (ATP) (EC 2.7.1.107); ceramide kinase (EC 2.7.1.138); acylglycerol kinase (EC 2.7.1.94). Genes: Agk (MYIHEB_R14250, A0A7K9IY99)
  a 1,2-diacyl-sn-glycerol + ATP = a 1,2-diacyl-sn-glycero-3-phosphate + ADP + H(+) [RHEA:10272]
  1,2-di-(9Z-octadecenoyl)-sn-glycerol + ATP = 1,2-di-(9Z-octadecenoyl)-sn-glycero-3-phosphate + ADP + H(+) [RHEA:40327]
  an N-acylsphing-4-enine + ATP = an N-acylsphing-4-enine 1-phosphate + ADP + H(+) [RHEA:17929]
  a 1-acyl-sn-glycerol + ATP = a 1-acyl-sn-glycero-3-phosphate + ADP + H(+) [RHEA:33747]
  1-(5Z,8Z,11Z,14Z-eicosatetraenoyl)-sn-glycerol + ATP = 1-(5Z,8Z,11Z,14Z-eicosatetraenoyl)-sn-glycero-3-phosphate + ADP + H(+) [RHEA:43328]
  1-(9Z-octadecenoyl)-sn-glycerol + ATP = 1-(9Z-octadecenoyl)-sn-glycero-3-phosphate + ADP + H(+) [RHEA:41079]
  a monoacylglycerol + ATP = a monoacyl-sn-glycero-3-phosphate + ADP + H(+) [RHEA:19293]
  1-hexadecanoyl-sn-glycerol + ATP = 1-hexadecanoyl-sn-glycero-3-phosphate + ADP + H(+) [RHEA:43308]
  N-(hexanoyl)sphing-4-enine + ATP = N-hexanoylsphing-4-enine 1-phosphate + ADP + H(+) [RHEA:43312]
  2-(5Z,8Z,11Z,14Z-eicosatetraenoyl)-glycerol + ATP = 2-(5Z,8Z,11Z,14Z-eicosatetraenoyl)-sn-glycero-3-phosphate + ADP + H(+) [RHEA:43316]
  a 2-acylglycerol + ATP = a 2-acyl-sn-glycerol 3-phosphate + ADP + H(+) [RHEA:39847]
Member: diacylglycerol kinase (ATP) (EC 2.7.1.107). Genes: Dgki (MYIHEB_R14249, A0A7K9J037)
  a 1,2-diacyl-sn-glycerol + ATP = a 1,2-diacyl-sn-glycero-3-phosphate + ADP + H(+) [RHEA:10272]
  1,2-di-(9Z-octadecenoyl)-sn-glycerol + ATP = 1,2-di-(9Z-octadecenoyl)-sn-glycero-3-phosphate + ADP + H(+) [RHEA:40327]
  1-octadecanoyl-2-(5Z,8Z,11Z,14Z-eicosatetraenoyl)-sn-glycerol + ATP = 1-octadecanoyl-2-(5Z,8Z,11Z,14Z-eicosatetraenoyl)-sn-glycero-3-phosphate + ADP + H(+) [RHEA:40323]
Member: diacylglycerol kinase (ATP) (EC 2.7.1.107). Genes: Dgkb_0 (MYIHEB_R14772, A0A7K9IEW5), Dgkb_1 (MYIHEB_R10113, A0A7K9JBM8)
  a 1,2-diacyl-sn-glycerol + ATP = a 1,2-diacyl-sn-glycero-3-phosphate + ADP + H(+) [RHEA:10272]
  1,2-di-(9Z-octadecenoyl)-sn-glycerol + ATP = 1,2-di-(9Z-octadecenoyl)-sn-glycero-3-phosphate + ADP + H(+) [RHEA:40327]
  1-octadecanoyl-2-(5Z,8Z,11Z,14Z-eicosatetraenoyl)-sn-glycerol + ATP = 1-octadecanoyl-2-(5Z,8Z,11Z,14Z-eicosatetraenoyl)-sn-glycero-3-phosphate + ADP + H(+) [RHEA:40323]
  1,2-didecanoyl-sn-glycerol + ATP = 1,2-didecanoyl-sn-glycero-3-phosphate + ADP + H(+) [RHEA:43428]
Member: diacylglycerol kinase (ATP) (EC 2.7.1.107); alkylglycerol kinase (EC 2.7.1.93). Genes: Dgkz (MYIHEB_R07655, A0A7K9IHE6)
  1,2-di-(9Z-octadecenoyl)-sn-glycerol + ATP = 1,2-di-(9Z-octadecenoyl)-sn-glycero-3-phosphate + ADP + H(+) [RHEA:40327]
  a 1,2-diacyl-sn-glycerol + ATP = a 1,2-diacyl-sn-glycero-3-phosphate + ADP + H(+) [RHEA:10272]
  1-octadecanoyl-2-(5Z,8Z,11Z,14Z-eicosatetraenoyl)-sn-glycerol + ATP = 1-octadecanoyl-2-(5Z,8Z,11Z,14Z-eicosatetraenoyl)-sn-glycero-3-phosphate + ADP + H(+) [RHEA:40323]
  1,2-didecanoyl-sn-glycerol + ATP = 1,2-didecanoyl-sn-glycero-3-phosphate + ADP + H(+) [RHEA:43428]
  1-O-hexadecyl-sn-glycerol + ATP = 1-O-hexadecyl-sn-glycero-3-phosphate + ADP + H(+) [RHEA:41672]
  1-O-alkyl-2-acyl-sn-glycerol + ATP = 1-O-alkyl-2-acyl-sn-glycero-3-phosphate + ADP + H(+) [RHEA:44072]
  1-O-hexadecyl-2-acetyl-sn-glycerol + ATP = 1-O-hexadecyl-2-acetyl-sn-glycero-3-phosphate + ADP + H(+) [RHEA:41676]
  a 1-O-alkyl-sn-glycerol + ATP = a 1-O-alkyl-sn-glycero-3-phosphate + ADP + H(+) [RHEA:16937]
  1-O-hexadecyl-2-(9Z-octadecenoyl)-sn-glycerol + ATP = 1-O-hexadecyl-2-(9Z-octadecenoyl)-sn-glycero-3-phosphate + ADP + H(+) [RHEA:40407]
  1-O-hexadecyl-2-(5Z,8Z,11Z,14Z-eicosatetraenoyl)-sn-glycerol + ATP = 1-O-hexadecyl-2-(5Z,8Z,11Z,14Z-eicosatetraenoyl)-sn-glycero-3-phosphate + ADP + H(+) [RHEA:40403]
  1-hexadecanoyl-2-(9Z-octadecenoyl)-sn-glycerol + ATP = 1-hexadecanoyl-2-(9Z-octadecenoyl)-sn-glycero-3-phosphate + ADP + H(+) [RHEA:43416]
  1-eicosanoyl-2-(5Z,8Z,11Z,14Z)-eicosatetraenoyl-sn-glycerol + ATP = 1-eicosanoyl-2-(5Z,8Z,11Z,14Z)-eicosatetraenoyl-sn-glycero-3-phosphate + ADP + H(+) [RHEA:40331]
  1,2-di-(5Z,8Z,11Z,14Z)-eicosatetraenoyl-sn-glycerol + ATP = 1,2-di-(5Z,8Z,11Z,14Z)-eicosatetraenoyl-sn-glycero-3-phosphate + ADP + H(+) [RHEA:40351]
  1-hexadecanoyl-2-(5Z,8Z,11Z,14Z-eicosatetraenoyl)-sn-glycerol + ATP = 1-hexadecanoyl-2-(5Z,8Z,11Z,14Z-eicosatetraenoyl)-sn-glycero-3-phosphate + ADP + H(+) [RHEA:40335]
  1,2-ditetradecanoyl-sn-glycerol + ATP = 1,2-ditetradecanoyl-sn-glycero-3-phosphate + ADP + H(+) [RHEA:43444]
  1-(9Z-octadecenoyl)-2-hexadecanoyl-sn-glycerol + ATP = 1-(9Z)-octadecenoyl-2-hexadecanoyl-sn-glycero-3-phosphate + ADP + H(+) [RHEA:43420]
  1-octadecanoyl-2-(9Z-octadecenoyl)-sn-glycerol + ATP = 1-octadecanoyl-2-(9Z-octadecenoyl)-sn-glycero-3-phosphate + ADP + H(+) [RHEA:43424]
  1-octadecanoyl-2-(4Z,7Z,10Z,13Z,16Z,19Z-docosahexaenoyl)-sn-glycerol + ATP = 1-octadecanoyl-2-(4Z,7Z,10Z,13Z,16Z,19Z-docosahexaenoyl)-sn-glycero-3-phosphate + ADP + H(+) [RHEA:40359]
Member: diacylglycerol kinase (ATP) (EC 2.7.1.107). Genes: Dgke (MYIHEB_R13801, A0A7K9JC76)
  1,2-di-(9Z-octadecenoyl)-sn-glycerol + ATP = 1,2-di-(9Z-octadecenoyl)-sn-glycero-3-phosphate + ADP + H(+) [RHEA:40327]
  a 1,2-diacyl-sn-glycerol + ATP = a 1,2-diacyl-sn-glycero-3-phosphate + ADP + H(+) [RHEA:10272]
  1-octadecanoyl-2-(9Z,12Z)-octadecadienoyl-sn-glycerol + ATP = 1-octadecanoyl-2-(9Z,12Z-octadecadienoyl)-sn-glycero-3-phosphate + ADP + H(+) [RHEA:40339]
  1-hexadecanoyl-2-(5Z,8Z,11Z,14Z-eicosatetraenoyl)-sn-glycerol + ATP = 1-hexadecanoyl-2-(5Z,8Z,11Z,14Z-eicosatetraenoyl)-sn-glycero-3-phosphate + ADP + H(+) [RHEA:40335]
  1-eicosanoyl-2-(5Z,8Z,11Z,14Z)-eicosatetraenoyl-sn-glycerol + ATP = 1-eicosanoyl-2-(5Z,8Z,11Z,14Z)-eicosatetraenoyl-sn-glycero-3-phosphate + ADP + H(+) [RHEA:40331]
  1,2-di-(5Z,8Z,11Z,14Z)-eicosatetraenoyl-sn-glycerol + ATP = 1,2-di-(5Z,8Z,11Z,14Z)-eicosatetraenoyl-sn-glycero-3-phosphate + ADP + H(+) [RHEA:40351]
  1,2-di-(9Z,12Z-octadecadienoyl)-sn-glycerol + ATP = 1,2-di-(9Z,12Z-octadecadienoyl)-sn-glycero-3-phosphate + ADP + H(+) [RHEA:40355]
